# Polyamine metabolism > putrescine biosynthesis > plastidial/nuclear pathway

Organism: Oryza alta
Source: MapMan bin assignment (PLAZA 5.0)

Polyamine metabolism > putrescine biosynthesis > plastidial/nuclear pathway > arginine decarboxylase (4):
- GWHGAZTO027781
- GWHGAZTO036761
- GWHGAZTO077644
- GWHGAZTO085667

Polyamine metabolism > putrescine biosynthesis > plastidial/nuclear pathway > agmatine iminohydrolase (3):
GWHGAZTO000169 GWHGAZTO030004 GWHGAZTO079687

Polyamine metabolism > putrescine biosynthesis > plastidial/nuclear pathway > N-carbamoylputrescine amidohydrolase (2):
- GWHGAZTO070459
- GWHGAZTO018835

Identifier: 8.1.1
Parent bin: Polyamine metabolism > putrescine biosynthesis
Child terms with annotated genes: Polyamine metabolism > putrescine biosynthesis > plastidial/nuclear pathway > arginine decarboxylase (4); Polyamine metabolism > putrescine biosynthesis > plastidial/nuclear pathway > agmatine iminohydrolase (3); Polyamine metabolism > putrescine biosynthesis > plastidial/nuclear pathway > N-carbamoylputrescine amidohydrolase (2)
